Organism: Fragaria vesca

Inferred computationally, by protein orthology, from the curated rice pathway; names of forms and residue numbers follow that pathway's proteins.

Steps:

Step 1. Cellulose synthase (UDP-forming)
Reaction: UDP-Glc [cytosol] + (1,4-beta-D-glucan) [plant-type cell wall] → UDP [cytosol] + (1,4-beta-D-glucan) [plant-type cell wall]
Catalysed by: cellulose synthase [plasma membrane], cellulose synthase (UDP-forming) activity (EC 2.4.1.12)
Where:
  UDP-Glc = UDP-alpha-D-glucose(2-)
  cellulose synthase = any of mrna11665.1-v1.0-hybrid, mrna12575.1-v1.0-hybrid, mrna29698.1-v1.0-hybrid, Homologues of CESA9 - cellulose synthase A9 (LOC_OS09G25490.1)
  Homologues of CESA9 - cellulose synthase A9 (LOC_OS09G25490.1) = any of mrna08114.1-v1.0-hybrid, mrna29320.1-v1.0-hybrid, mrna17852.1-v1.0-hybrid

Participating genes (6): mrna08114.1-v1.0-hybrid, mrna11665.1-v1.0-hybrid, mrna12575.1-v1.0-hybrid, mrna17852.1-v1.0-hybrid, mrna29320.1-v1.0-hybrid, mrna29698.1-v1.0-hybrid

Name of the pathway: Cellulose biosynthesis
Plant Reactome R-FVE-1119314; GO: cellulose biosynthetic process (GO:0030244)

Parent pathway: Carbohydrate metabolism